One subsystem of AGORA2 Emergencia timonensis DSM 101844, a genome-scale metabolic model of Emergencia timonensis DSM 101844, version 2.01: 7 reactions and 5 genes.

reaction | equation | compartment | EC | gene rule | PMID
4-amino-2-methyl-5-phosphomethylpyrimidine synthetase | 5-amino-1-(5-phospho-D-ribosyl)imidazole + Water + Nicotinamide adenine dinucleotide -> 4-Amino-2-methyl-5-phosphomethylpyrimidine + 2 Formate + 3 proton + Nicotinamide adenine dinucleotide - reduced | cytosol | - | thiC | -
phosphomethylpyrimidine kinase | 4-Amino-2-methyl-5-phosphomethylpyrimidine + ATP -> 2-Methyl-4-amino-5-hydroxymethylpyrimidine diphosphate + ADP | cytosol | 2.7.4.7 | thiD | -
thiamine-phosphate diphosphorylase | 2-Methyl-4-amino-5-hydroxymethylpyrimidine diphosphate + 4-Methyl-5-(2-phosphoethyl)-thiazole + proton -> Diphosphate + Thiamin monophosphate | cytosol | 2.5.1.3 | thiE | -
4-amino-2-methyl-5-phosphomethylpyrimidine synthetase | 5-amino-1-(5-phospho-D-ribosyl)imidazole + S-Adenosyl-L-methionine -> 4-Amino-2-methyl-5-phosphomethylpyrimidine + carbon monoxide + 5-Deoxyadenosine + Formate + 2 proton + L-methionine | cytosol | - | thiC | -
hydroxyethylthiazole kinase | 4-Methyl-5-(2-hydroxyethyl)-thiazole + ATP -> 4-Methyl-5-(2-phosphoethyl)-thiazole + ADP + proton | cytosol | 2.7.1.50 | thiM | -
hydroxymethylpyrimidine kinase (ATP) | 4-Amino-5-hydroxymethyl-2-methylpyrimidine + ATP -> 4-Amino-2-methyl-5-phosphomethylpyrimidine + ADP + proton | cytosol | 2.7.1.49 | thiD | -
Thiamin Pyrophosphokinase (Ec 2.7.6.2) | ATP + Thiamin -> AMP + proton + Thiamine diphosphate | cytosol | 2.7.6.2 | BN6539_RS18485 | -

Genes: thiC, thiM, thiD, BN6539_RS18485, thiE

Subsystem: Thiamine metabolism